Pinene, camphor and geraniol degradation - Thermoleophilum album
KEGG pathway talu00907
Organism: Thermoleophilum album (Prokaryotes > Bacteria > Actinomycetota > Thermoleophilum)
Genes are placed on KEGG's reference pathway by orthology. The organism may not use every step.
Class: Metabolism > Metabolism of terpenoids and polyketides

## Reactions
- 3-Hydroxy-3-(4-methylpent-3-en-1-yl)glutaryl-CoA => 7-Methyl-3-oxo-6-octenoyl-CoA. 3-Hydroxy-3-(4-methylpent-3-en-1-yl)glutaryl-CoA <=> 7-Methyl-3-oxo-6-octenoyl-CoA + Acetate (R08090, EC 4.1.3.4). Catalysed by hydroxymethylglutaryl-CoA lyase: JDY09_03420.
- 7-Methyl-3-oxo-6-octenoyl-CoA => 5-Methylhex-4-enoyl-CoA. 7-Methyl-3-oxo-6-octenoyl-CoA + CoA <=> 5-Methylhex-4-enoyl-CoA + Acetyl-CoA (R08091, EC 2.3.1.16). Catalysed by acetyl-CoA acyltransferase: JDY09_07635.
- (2E)-5-Methylhexa-2,4-dienoyl-CoA => 3-Hydroxy-5-methylhex-4-enoyl-CoA. (2E)-5-Methylhexa-2,4-dienoyl-CoA + H2O <=> 3-Hydroxy-5-methylhex-4-enoyl-CoA (R08093, EC 4.2.1.17). Catalysed by enoyl-CoA hydratase: JDY09_04485.
- 5-Methyl-3-oxo-4-hexenoyl-CoA => 3-Methylcrotonyl-CoA. 5-Methyl-3-oxo-4-hexenoyl-CoA + CoA <=> 3-Methylcrotonyl-CoA + Acetyl-CoA (R08095, EC 2.3.1.16). Catalysed by acetyl-CoA acyltransferase: JDY09_07635.
- cis-2-Methyl-5-isopropylhexa-2,5-dienoyl-CoA => 3-Hydroxy-2,6-dimethyl-5-methylene-heptanoyl-CoA. cis-2-Methyl-5-isopropylhexa-2,5-dienoyl-CoA + H2O <=> 3-Hydroxy-2,6-dimethyl-5-methylene-heptanoyl-CoA (R06411, EC 4.2.1.17). Catalysed by enoyl-CoA hydratase: JDY09_04485.
- trans-2-Methyl-5-isopropylhexa-2,5-dienoyl-CoA => 3-Hydroxy-2,6-dimethyl-5-methylene-heptanoyl-CoA. trans-2-Methyl-5-isopropylhexa-2,5-dienoyl-CoA + H2O <=> 3-Hydroxy-2,6-dimethyl-5-methylene-heptanoyl-CoA (R06412, EC 4.2.1.17). Catalysed by enoyl-CoA hydratase: JDY09_04485.
- Citronellyl-CoA => Geranoyl-CoA. Citronellyl-CoA + Acceptor <=> Geranoyl-CoA + Reduced acceptor (R08089, EC 1.3.99.-). Catalysed by citronellyl-CoA dehydrogenase: JDY09_08380.
